EMBL GEMs Helicobacter ailurogastricus: TCA cycle
Organism: Helicobacter ailurogastricus
3 reactions and 5 genes.
The model file names no subsystems; reactions are grouped by the subsystem or pathway that their identifiers have in BiGG, VMH, KEGG or MetaCyc, so a group may be only a fragment of its pathway.

1. Pyruvate dehydrogenase (dihydrolipoamide dehydrogenase) reversible (PDHcr), EC 1.8.1.4
   NAD+ + Dihydrolipoamide -> H+ + NADH + Lipoamide  (cytosol)
   Genes: HAL07_RS02620

2. FRD5, EC 1.3.99.1
   Fumarate + Menaquinol 6 -> Succinate + Menaquinone 6  (cytosol)
   Genes: HAL07_RS05845 and HAL07_RS05850 and HAL07_RS05855

3. MDH4, EC 1.1.99.16
   L-Malate + Menaquinone 6 -> Oxaloacetate + Menaquinol 6  (cytosol)
   Genes: HAL07_RS04335